Protein glycosylation in Haloterrigena turkmenica DSM 5511

Class: Protein modification. Proteins placed by automatic annotation (unreviewed entries).

Other members. Genes: Htur_2957 (D2RY79)
